16bestgem Saccharina japonica: cholesterol biosynthesis (algae, late side-chain reductase)
Organism: Saccharina japonica
5 reactions and 8 genes.

1. cycloeucalenol lyase (cyclopropane-decyclizing) (RXN-11876)
   31-norcycloartenol -> 4α,14α-dimethyl-5α-cholesta-8,24-dien-3β-ol  (cytosol)
   Genes: SJ09463

2. sterol,NADPH:oxygen oxidoreductase (14-methyl cleaving) (RXN-11881)
   4α,14α-dimethyl-5α-cholesta-8,24-dien-3β-ol + 3 dioxygen + 3 a reduced [NADPH-hemoprotein reductase] -> 4α-methyl-5α-cholesta-8,14,24-trien-3β-ol + formate + 4 H2O + 3 an oxidized [NADPH-hemoprotein reductase] + H+  (cytosol)
   Genes: (SJ05072) or (SJ06840)

3. sterol,NADPH:oxygen oxidoreductase (14-methyl cleaving) (RXN-11878)
   4α-methyl-5α-cholesta-8,14,24-trien-3β-ol + NADPH + H+ -> 4α-methyl-zymosterol + NADP+  (cytosol)
   Genes: SJ12265

4. RXN-11887
   5α-cholesta-7,24-dien-3β-ol + 2 a ferrocytochrome b5 + dioxygen + 2 H+ -> 7-dehydrodesmosterol + 2 a ferricytochrome b5 + 2 H2O  (cytosol)
   Genes: (SJ00834) or (SJ11625)

5. RXN66-27
   7-dehydrodesmosterol + NADPH + H+ -> desmosterol + NADP+  (cytosol)
   Genes: (SJ14541) or (SJ02661)

Genes: SJ09463, SJ12265, SJ05072, SJ06840, SJ00834, SJ11625, SJ14541, SJ02661